Pathway: Styrene degradation - Ralstonia pickettii DTP0602
KEGG pathway rpj00643
Organism: Ralstonia pickettii DTP0602 (Prokaryotes > Bacteria > Betaproteobacteria > Ralstonia)
Projected from a reference pathway through KEGG orthologs, so not all of it need apply to this organism.
Class: Metabolism > Xenobiotics biodegradation and metabolism

[Reactions]
  Homogentisate => 4-Maleylacetoacetate. Homogentisate + Oxygen <=> 4-Maleylacetoacetate (R02519, EC 1.13.11.5). Catalysed by homogentisate 1,2-dioxygenase: N234_30010.
  4-Maleylacetoacetate <=> 4-Fumarylacetoacetate (R03181, EC 5.2.1.2). Catalysed by maleylacetoacetate isomerase: N234_01685, N234_25340.
  4-Fumarylacetoacetate => Fumarate + Acetoacetate. Acetoacetate + Fumarate <=> 4-Fumarylacetoacetate + H2O (R01364, EC 3.7.1.2). Catalysed by fumarylacetoacetase: N234_30005; fumarylacetoacetate (FAA) hydrolase: N234_00505.
  Lactoyl-CoA => (S)-Lactate. Lactoyl-CoA + Acetate <=> (S)-Lactate + Acetyl-CoA (R05508, EC 2.8.3.1). Catalysed by propionate CoA-transferase: N234_10255, N234_15365, N234_25715.
  Acrylamide => Acrylic acid. Acrylic acid + Ammonia <=> Acrylamide + H2O (R05551, EC 3.5.1.4). Catalysed by amidase: N234_31040, N234_23990, N234_33045, N234_07380, N234_34760, N234_19030, N234_37335, N234_10860.
  3-Vinylcatechol => 2-Hydroxy-6-oxoocta-2,4,7-trienoate. 3-Vinylcatechol + Oxygen <=> 2-Hydroxy-6-oxoocta-2,4,7-trienoate (R05404, EC 1.13.11.2). Catalysed by catechol 2,3-dioxygenase: N234_08140.
  2-Phenylacetamide => Phenylacetic acid. 2-Phenylacetamide + H2O <=> Phenylacetic acid + Ammonia (R02540, EC 3.5.1.4). Catalysed by amidase: N234_31040, N234_23990, N234_33045, N234_07380, N234_34760, N234_19030, N234_37335, N234_10860.
  Phenylacetonitrile => Phenylacetic acid. Phenylacetonitrile + 2 H2O <=> Phenylacetic acid + Ammonia (R07855, EC 3.5.5.1). Catalysed by nitrilase: N234_09732, N234_36065, N234_30720, N234_03085, N234_21500.
